# Ribosome - Sesamum indicum (sesame)
KEGG pathway sind03010
Organism: Sesamum indicum (sesame) (Eukaryotes > Plants > Eudicots > Sesame family)
Genes are placed on KEGG's reference pathway by orthology. The organism may not use every step.
Class: Genetic Information Processing > Translation

Genes
- 105156824: 30S ribosomal protein S1, chloroplastic-like [K02945]
- 105178854: 30S ribosomal protein S1, chloroplastic-like isoform X1 [K02945]
- PDE338 (105178804): uncharacterized protein LOC105178804 isoform X1 [K02945]
- rps2 (11452386): ribosomal protein S2 [K02967]
- rps3 (11452452): ribosomal protein S3 [K02982]
- 105161138: LOW QUALITY PROTEIN: uncharacterized protein LOC105161138 [K02986]
- rps4 (11452408): ribosomal protein S4 [K02986]
- 105161195: golgin subfamily A member 6-like protein 6 [K02988]
- EMB3113 (105167895): 30S ribosomal protein S5, chloroplastic [K02988]
- 105166391: uncharacterized protein LOC105166391 [K02990]
- 105156859: uncharacterized protein LOC105156859 isoform X1 [K02990]
- 105165427: 30S ribosomal protein S6 alpha, chloroplastic isoform X1 [K02990]
- rps7 (11452462): ribosomal protein S7 [K02992]
- rps7 (11452496): ribosomal protein S7 [K02992]
- rps8 (11452449): ribosomal protein S8 [K02994]
- 105160700: 28S ribosomal protein S9, mitochondrial [K02996]
- RPS9 (105166194): 30S ribosomal protein S9, chloroplastic [K02996]
- 105176608: 30S ribosomal protein S10, chloroplastic [K02946]
- rps11 (11452446): ribosomal protein S11 [K02948]
- NFD3 (105172758): probable ribosomal protein S11, mitochondrial [K02948]
- rps12 (11452498): ribosomal protein S12 [K02950]
- rps12 (11452437): ribosomal protein S12 [K02950]
- 105176518: 30S ribosomal protein S13, chloroplastic [K02952]
- rps14 (11452403): ribosomal protein S14 [K02954]
- rps15 (11452484): ribosomal protein S15 [K02956]
- rps16 (11452508): ribosomal protein S16 [K02959]
- 105174247: 30S ribosomal protein S16-2, chloroplastic/mitochondrial [K02959]
- RPS17 (105157646): 30S ribosomal protein S17, chloroplastic [K02961]
- 105173749: uncharacterized protein LOC105173749 [K02961]
- rps18 (11452435): ribosomal protein S18 [K02963]
- rps19 (11452454): ribosomal protein S19 [K02965]
- PRPS20 (105176973): 30S ribosomal protein S20, chloroplastic isoform X1 [K02968]
- 105168327: uncharacterized protein LOC105168327 [K02970]
- 105155749: 40S ribosomal protein S2-4-like [K02981]
- 105162725: 40S ribosomal protein S2-4-like [K02981]
- 105157794: 40S ribosomal protein S3-3-like [K02985]
- 105161909: 40S ribosomal protein S3-2 [K02985]
- 105164630: 40S ribosomal protein S3-2 [K02985]
- 105173662: 40S ribosomal protein S3-3-like [K02985]
- 105158399: 40S ribosomal protein S3a-like [K02984]
- 105171310: 40S ribosomal protein S3a [K02984]
- 105166798: 40S ribosomal protein S4 [K02987]
- 105174606: 40S ribosomal protein S4 [K02987]
- 105176262: 40S ribosomal protein S4-like [K02987]
- RPS5A (105162467): 40S ribosomal protein S5 [K02989]
- 105175031: 40S ribosomal protein S5-like [K02989]
- 105179015: 40S ribosomal protein S6-like [K02991]
- 105176438: 40S ribosomal protein S6 [K02991]
- 105178290: 40S ribosomal protein S6-like [K02991]
- 105177937: 40S ribosomal protein S7 [K02993]
- 105176158: 40S ribosomal protein S7 [K02993]
- 105179340: 40S ribosomal protein S7-like [K02993]
- 105155233: 40S ribosomal protein S8 [K02995]
- 105170119: 40S ribosomal protein S8 [K02995]
- 105174932: 40S ribosomal protein S8 [K02995]
- 105159949: 40S ribosomal protein S9-2 [K02997]
- 105167659: 40S ribosomal protein S9-2 [K02997]
- 105177238: 40S ribosomal protein S9-2 [K02997]
- 105159951: 40S ribosomal protein S9-2 [K02997]
- 105160432: 40S ribosomal protein S10-1 [K02947]
- 105166706: 40S ribosomal protein S10-1-like [K02947]
- 105160985: 40S ribosomal protein S11-like [K02949]
- 105164544: 40S ribosomal protein S11 [K02949]
- 105170169: 40S ribosomal protein S11-like [K02949]
- 105170572: 40S ribosomal protein S11 [K02949]
- 105158319: 40S ribosomal protein S12 [K02951]
- 105165083: 40S ribosomal protein S12 [K02951]
- 105169110: 40S ribosomal protein S12-like isoform X1 [K02951]
- 105172544: 40S ribosomal protein S12-like [K02951]
- 105160572: 40S ribosomal protein S13-like [K02953]
- RPS13A (105171244): 40S ribosomal protein S13 [K02953]
- 105179228: 40S ribosomal protein S13-like [K02953]
- 105173353: 40S ribosomal protein S13 [K02953]
- 105161743: 40S ribosomal protein S14-3 [K02955]
- 105174035: 40S ribosomal protein S14-3-like [K02955]
- 105158428: 40S ribosomal protein S15-4 [K02958]
- 105171649: 40S ribosomal protein S15 [K02958]
- 105158226: 40S ribosomal protein S15a-like [K02957]
- 105158239: 40S ribosomal protein S15a-1-like [K02957]
- 105157722: 40S ribosomal protein S15a-5 [K02957]
- 105174483: 40S ribosomal protein S15a-like [K02957]
- 105170385: 40S ribosomal protein S15a [K02957]
- 105170648: 40S ribosomal protein S15a [K02957]
- 105170522: 40S ribosomal protein S16 [K02960]
- 105172710: 40S ribosomal protein S16-like [K02960]
- 105161000: 40S ribosomal protein S17 [K02962]
- 105161729: 40S ribosomal protein S17-like [K02962]
- 105174013: 40S ribosomal protein S17 [K02962]
- 105171831: 40S ribosomal protein S17-like [K02962]
- 105163279: 40S ribosomal protein S18-like [K02964]
- 105165300: 40S ribosomal protein S18 [K02964]
- 105155528: 40S ribosomal protein S19-1-like [K02966]
- 105167640: 40S ribosomal protein S19-3 [K02966]
- 105177314: 40S ribosomal protein S19-1 [K02966]
- 105160574: 40S ribosomal protein S20-2 [K02969]
- 105168228: 40S ribosomal protein S20-2-like [K02969]
- 105179227: 40S ribosomal protein S20-2 [K02969]
- 105171513: 40S ribosomal protein S21 [K02971]
- 105171514: 40S ribosomal protein S21-like [K02971]
- 105178037: 40S ribosomal protein S21 [K02971]
- 105161405: 40S ribosomal protein S23 [K02973]
- 105174337: 40S ribosomal protein S23 [K02973]
- 105174370: 40S ribosomal protein S23 [K02973]
- 105163278: 40S ribosomal protein S24-1-like [K02974]
- 105165299: 40S ribosomal protein S24-1 [K02974]
- 105169659: 40S ribosomal protein S25 [K02975]
- 105172899: 40S ribosomal protein S25 [K02975]
- 105163860: 40S ribosomal protein S26-2-like [K02976]
- 105170458: 40S ribosomal protein S26-2-like [K02976]
- 105158786: 40S ribosomal protein S27-2 [K02978]
- 105170061: 40S ribosomal protein S27-2 [K02978]
- 105165183: ubiquitin-40S ribosomal protein S27a [K02977]
- 105162998: ubiquitin-40S ribosomal protein S27a [K02977]
- 105176908: 40S ribosomal protein S28-2 [K02979]
- 105175908: 40S ribosomal protein S28-2 [K02979]
- 105161940: 40S ribosomal protein S29 [K02980]
- 105169365: 40S ribosomal protein S29 [K02980]
- 105172676: 40S ribosomal protein S29 [K02980]
- 105173697: 40S ribosomal protein S29 [K02980]
- 105167670: 40S ribosomal protein S30 [K02983]
- 105173581: 40S ribosomal protein S30 [K02983]
- 105161036: 40S ribosomal protein SA-like [K02998]
- 105168394: 40S ribosomal protein SA-like [K02998]
- 105168675: 40S ribosomal protein SA-like [K02998]
- EMB3126 (105169360): 50S ribosomal protein L1, chloroplastic [K02863]
- rpl2 (11452455): ribosomal protein L2 [K02886]
- rpl2 (11452509): ribosomal protein L2 [K02886]
- 105168351: 50S ribosomal protein L3, chloroplastic-like [K02906]
- RPL3P (105178835): 50S ribosomal protein L3-2, chloroplastic isoform X1 [K02906]
- 105173391: 50S ribosomal protein L3, chloroplastic-like [K02906]
- 105155485: uncharacterized protein LOC105155485 [K02926]
- RPL4 (105164012): 50S ribosomal protein L4, chloroplastic [K02926]
- 105172948: 50S ribosomal protein L5, chloroplastic [K02931]
- 105178360: uncharacterized protein LOC105178360 [K02933]
- EMB2394 (105177322): 50S ribosomal protein L6, chloroplastic [K02933]
- 105165751: uncharacterized protein LOC105165751 [K02935]
- 105173563: uncharacterized protein LOC105173563 [K02935]
- 105171636: uncharacterized protein LOC105171636 [K02935]
- 105177338: 50S ribosomal protein L12, chloroplastic-like [K02935]
- 105175889: uncharacterized protein LOC105175889 [K02935]
- 105177827: uncharacterized protein LOC105177827 [K02935]
- 105176357: 50S ribosomal protein L12, chloroplastic-like [K02935]
- 105160328: uncharacterized protein LOC105160328 [K02939]
- RPL9 (105169949): 50S ribosomal protein L9, chloroplastic [K02939]
- EMB3136 (105161133): 50S ribosomal protein L10, chloroplastic [K02864]
- PRPL11 (105156071): 50S ribosomal protein L11, chloroplastic [K02867]
- MRPL11 (105176000): 54S ribosomal protein L19, mitochondrial [K02867]
- EMB1473 (105176920): 50S ribosomal protein L13, chloroplastic [K02871]
- 105176267: uncharacterized protein LOC105176267 [K02871]
- rpl14 (11452450): ribosomal protein L14 [K02874]
- 105175745: 50S ribosomal protein HLP, mitochondrial [K02874]
- RPL15 (105156380): 50S ribosomal protein L15, chloroplastic [K02876]
- 105173556: uncharacterized protein LOC105173556 [K02876]
- rpl16 (11452451): ribosomal protein L16 [K02878]
- 105170480: 50S ribosomal protein L17, chloroplastic [K02879]
- 105178101: uncharacterized protein LOC105178101 [K02879]
- 105157000: uncharacterized protein LOC105157000 [K02881]
- 105167256: uncharacterized protein LOC105167256 isoform X1 [K02881]
- EMB3105 (105173466): 50S ribosomal protein L18, chloroplastic [K02881]
- 105157287: 50S ribosomal protein L19-1, chloroplastic isoform X1 [K02884]
- 105176900: 50S ribosomal protein L19-1, chloroplastic [K02884]
- 105167262: uncharacterized protein LOC105167262 isoform X1 [K02887]
- rpl20 (11452436): ribosomal protein L20 [K02887]
- 105175789: uncharacterized protein LOC105175789 [K02887]
- NFD1 (105175540): 50S ribosomal protein L21, mitochondrial [K02888]
- RPL21C (105176026): 50S ribosomal protein L21, chloroplastic [K02888]
- rpl22 (11452453): ribosomal protein L22 [K02890]
- 110011993: uncharacterized protein LOC110011993 [K02890]
- rpl23 (11452456): ribosomal protein L23 [K02892]
- rpl23 (11452507): ribosomal protein L23 [K02892]
- 105171211: uncharacterized protein LOC105171211 [K02892]
- 105172752: uncharacterized protein LOC105172752 [K02895]
- RPL24 (105176737): 50S ribosomal protein L24, chloroplastic [K02895]
- 105164043: uncharacterized protein LOC105164043 [K02897]
- 105177676: uncharacterized protein LOC105177676 [K02897]
- 105179406: uncharacterized protein LOC105179406 isoform X1 [K02899]
- 105176243: 50S ribosomal protein L27, chloroplastic [K02899]
- 105177432: 50S ribosomal protein L27, chloroplastic [K02899]
- 105169639: uncharacterized protein LOC105169639 isoform X1 [K02899]
- 105164778: uncharacterized protein LOC105164778 [K02902]
- PRPL28 (105171756): 50S ribosomal protein L28, chloroplastic [K02902]
- 105176502: 50S ribosomal protein L29, chloroplastic [K02904]
- 105176667: uncharacterized protein LOC105176667 [K02907]
- EMB2184 (105166117): 50S ribosomal protein L31, chloroplastic [K02909]
- 105156523: uncharacterized protein LOC105156523 [K02911]
- 105159989: uncharacterized protein LOC105159989 [K02911]
- rpl32 (11452474): ribosomal protein L32 [K02911]
- rpl33 (11452434): ribosomal protein L33 [K02913]
- LOC105171451 (105171451): uncharacterized protein LOC105171451 [K02913]
- 105157764: uncharacterized protein LOC105157764 [K02914]
- 105163419: uncharacterized protein LOC105163419 [K02914]
- 105167866: 50S ribosomal protein L34, chloroplastic [K02914]
- PRPL35 (105162894): 50S ribosomal protein L35, chloroplastic [K02916]
- rpl36 (11452447): ribosomal protein L36 [K02919]
- 110012389: uncharacterized protein LOC110012389 [K02919]
- 105169170: 60S ribosomal protein L3 [K02925]
- 105172529: 60S ribosomal protein L3-2 [K02925]
- 105172579: 60S ribosomal protein L3 [K02925]
- 105161410: 60S ribosomal protein L4-1 [K02930]
- 105174348: 60S ribosomal protein L4 [K02930]
- 105176263: 60S ribosomal protein L4-1-like [K02930]
- 105158808: 60S ribosomal protein L5-like [K02932]
- 105170497: 60S ribosomal protein L5-like [K02932]
- 105171947: 60S ribosomal protein L5 [K02932]
- 105159558: 60S ribosomal protein L6-like [K02934]
- 105175445: 60S ribosomal protein L6-like [K02934]
- 105178814: 60S ribosomal protein L6-like [K02934]
- 105157910: 60S ribosomal protein L7-4 isoform X1 [K02937]
- 105158324: 60S ribosomal protein L7-1 [K02937]
- 105161667: 60S ribosomal protein L7-2-like [K02937]
- 105173910: 60S ribosomal protein L7-2-like [K02937]
- 105177450: 60S ribosomal protein L7a-1 [K02936]
- 105176233: 60S ribosomal protein L7a-1-like [K02936]
- 105174800: 60S ribosomal protein L8-1 [K02938]
- 105176744: 60S ribosomal protein L8-1 [K02938]
- 105161304: 60S ribosomal protein L9-like [K02940]
- 105161306: 60S ribosomal protein L9-like [K02940]
- 105160261: 60S ribosomal protein L9-1 [K02940]
- 105166377: 60S ribosomal protein L10 [K02866]
- 105155305: 60S ribosomal protein L10-like [K02866]
- 105155404: 60S ribosomal protein L10-like [K02866]
- 105163842: 60S ribosomal protein L10 [K02866]
- 105170015: 60S ribosomal protein L10a-1-like [K02865]
- 105171044: 60S ribosomal protein L10a-1 [K02865]
- RPL16A (105165615): 60S ribosomal protein L11 [K02868]
- 105164794: 60S ribosomal protein L11 [K02868]
- 105169302: 60S ribosomal protein L11-like [K02868]
- 105161385: 60S ribosomal protein L12-3 [K02870]
- 105170297: 60S ribosomal protein L12-like [K02870]
- 105170299: 60S ribosomal protein L12 [K02870]
- 105170300: 60S ribosomal protein L12-like [K02870]
- 105170716: 60S ribosomal protein L12 [K02870]
- 105160239: 60S ribosomal protein L13-1-like [K02873]
- 105166814: 60S ribosomal protein L13-1 [K02873]
- 105158661: 60S ribosomal protein L13a-4 [K02872]
- 105171873: 60S ribosomal protein L13a-4-like [K02872]
- 105165662: 60S ribosomal protein L14-2 [K02875]
- 105163590: 60S ribosomal protein L14-2 [K02875]
- 105155604: 60S ribosomal protein L15 [K02877]
- 105160620: 60S ribosomal protein L15-like [K02877]
- 105160621: 60S ribosomal protein L15-like [K02877]
- 105163832: 60S ribosomal protein L15 [K02877]
- 105156700: 60S ribosomal protein L17-2 [K02880]
- 105168400: 60S ribosomal protein L17-2-like [K02880]
- 105163108: 60S ribosomal protein L18-2 [K02883]
- 105163109: 60S ribosomal protein L18-2-like [K02883]
- 105166418: 60S ribosomal protein L18-2 [K02883]
- 105156627: 60S ribosomal protein L18a [K02882]
- 105158832: 60S ribosomal protein L18a-2 [K02882]
- 105167545: 60S ribosomal protein L18a-2 [K02882]
- 105175698: 60S ribosomal protein L18a isoform X1 [K02882]
- 105163096: 60S ribosomal protein L19-1 [K02885]
- 105165211: 60S ribosomal protein L19-3-like [K02885]
- 105166465: 60S ribosomal protein L19-3-like [K02885]
- 105171558: 60S ribosomal protein L19-1 [K02885]
- 105159656: 60S ribosomal protein L21-1-like [K02889]
- 105162482: 60S ribosomal protein L21-1 [K02889]
- 105166997: 60S ribosomal protein L21-1-like [K02889]
- 105163120: 60S ribosomal protein L22-2 [K02891]
- 105165221: 60S ribosomal protein L22-2-like [K02891]
- 105168926: 60S ribosomal protein L22-2 [K02891]
- 105172391: 60S ribosomal protein L22-2-like [K02891]
- 105163456: 60S ribosomal protein L23 [K02894]
- 105171738: 60S ribosomal protein L23 isoform X1 [K02894]
- 105157453: 60S ribosomal protein L23-like [K02894]
- 105158579: 60S ribosomal protein L23A-like [K02893]
- 105161439: 60S ribosomal protein L23a [K02893]
- 105166520: LOW QUALITY PROTEIN: 60S ribosomal protein L23a-like [K02893]
- 105174406: 60S ribosomal protein L23A [K02893]
- 105157517: 60S ribosomal protein L24 [K02896]
- 105164136: 60S ribosomal protein L24-like [K02896]
- 105165949: probable ribosome biogenesis protein RLP24 [K02896]
- LOC105158592 (105158592): 60S ribosomal protein L26-1 [K02898]
- LOC105177918 (105177918): 60S ribosomal protein L26-1 [K02898]
- 105172377: 60S ribosomal protein L26-1-like [K02898]
- LOC105177817 (105177817): 60S ribosomal protein L26-1 [K02898]
- 105176524: 60S ribosomal protein L27-like [K02901]
- 105175066: 60S ribosomal protein L27-3-like [K02901]
- 105175072: 60S ribosomal protein L27-3-like [K02901]
- 105157268: 60S ribosomal protein L27a-2-like [K02900]
- 105168300: 60S ribosomal protein L27a-3 [K02900]
- 105178543: 60S ribosomal protein L27a-3-like [K02900]
- 105157718: 60S ribosomal protein L28-1-like [K02903]
- 105163530: 60S ribosomal protein L28-1-like [K02903]
- 105178937: 60S ribosomal protein L29-1 [K02905]
- 105158926: putative 60S ribosomal protein L30-1 [K02908]
- 105176488: 60S ribosomal protein L30-like [K02908]
- 105171125: 60S ribosomal protein L30 [K02908]
- 105168896: 60S ribosomal protein L31 [K02910]
- 105173477: 60S ribosomal protein L31-like [K02910]
- 105173584: 60S ribosomal protein L31 [K02910]
- 105167321: 60S ribosomal protein L32-1-like [K02912]
- 105170109: 60S ribosomal protein L32-1 [K02912]
- 105175662: 60S ribosomal protein L32-1 [K02912]
- 105170533: 60S ribosomal protein L32-1-like [K02912]
- 105156538: 60S ribosomal protein L34 [K02915]
- 105167658: 60S ribosomal protein L34-like [K02915]
- 105177244: 60S ribosomal protein L34 [K02915]
- 105175516: 60S ribosomal protein L34 [K02915]
- 110011491: 60S ribosomal protein L34 isoform X1 [K02915]
- 105158851: 60S ribosomal protein L35 [K02918]
- 105170374: 60S ribosomal protein L35-like [K02918]
- 105170670: 60S ribosomal protein L35-like [K02918]
- 105155512: 60S ribosomal protein L35a-3-like [K02917]
- 105161568: 60S ribosomal protein L35a-3 [K02917]
- 105174526: 60S ribosomal protein L35a-3-like [K02917]
- 105174528: 60S ribosomal protein L35a-3-like [K02917]
- 105160467: 60S ribosomal protein L36-2-like [K02920]
- 105166681: 60S ribosomal protein L36-2 [K02920]
- 105173169: 60S ribosomal protein L36-2-like [K02920]
- 105179342: 60S ribosomal protein L36-2-like [K02920]
- 105157633: 60S ribosomal protein L37-3 [K02922]
- 105163950: 60S ribosomal protein L37-3 [K02922]
- 105170194: 60S ribosomal protein L37-1-like [K02922]
- 105167587: 60S ribosomal protein L37a [K02921]
- 105173455: 60S ribosomal protein L37a [K02921]
- 105158696: 60S ribosomal protein L38 [K02923]
- 105172007: 60S ribosomal protein L38 [K02923]
- 105166380: 60S ribosomal protein L39 [K02924]
- 105162304: 60S ribosomal protein L39 [K02924]
- 105177533: 60S ribosomal protein L39-3 [K02924]
- 105160295: ubiquitin-60S ribosomal protein L40 [K02927]
- 105174019: ubiquitin-60S ribosomal protein L40 [K02927]
- 105158001: 60S ribosomal protein L44 [K02929]
- 105160868: 60S ribosomal protein L44-like isoform X1 [K02929]
- 105168869: 60S ribosomal protein L44 [K02929]
- 105160899: 60S acidic ribosomal protein P0 [K02941]
- 105167064: 60S acidic ribosomal protein P0 [K02941]
- 105157441: 60S acidic ribosomal protein P0-like [K02941]
- 105160280: 60S acidic ribosomal protein P1-like [K02942]
- 105161643: 60S acidic ribosomal protein P3 [K02942]
- 105160274: 60S acidic ribosomal protein P1 [K02942]
- 105166781: 60S acidic ribosomal protein P1-like [K02942]
- 105173874: 60S acidic ribosomal protein P3-like [K02942]
- 105161773: 60S acidic ribosomal protein P2B [K02943]
- 105174098: 60S acidic ribosomal protein P2-1 [K02943]
- 105169993: 60S acidic ribosomal protein P2B-like [K02943]
- 105171055: 60S acidic ribosomal protein P2B [K02943]
- rrn16 (11452494): 16S ribosomal RNA [K01979, K26195]
- rrn23 (11452491): 23S ribosomal RNA [K01982, K26196]
- rrn5 (11452469): 5S ribosomal RNA [K01981, K28351]
- rrn5 (11452489): 5S ribosomal RNA [K01981, K28351]
